Pathway: Chlorocyclohexane and chlorobenzene degradation - Streptomyces citrinus
KEGG pathway scit00361
Organism: Streptomyces citrinus (Prokaryotes > Bacteria > Actinomycetota > Streptomyces)
Derived from the reference map by orthology, which does not show that the pathway is active here.
Only part of this genome's gene assignments is listed here.
Class: Metabolism > Xenobiotics biodegradation and metabolism

Reactions:
Chloroacetic acid => Glycolate. Chloroacetic acid + H2O <=> Glycolate + Hydrochloric acid (R05287, EC 3.8.1.2). Catalysed by 2-haloacid dehalogenase: V2W30_38540.
